Cytoskeleton organisation > actin and tubulin folding > CCT chaperonin folding complex > subunit theta (CCT8)
Cucumis sativus L., MapMan bin assignment (PLAZA 5.0)

Identifier: 20.3.1.8
Parent bin: Cytoskeleton organisation > actin and tubulin folding > CCT chaperonin folding complex

Genes assigned to this bin (1):
- CsaV3_3G043280
